Siroheme biosynthesis in Ogataea parapolymorpha DL-1

Class: Porphyrin-containing compound metabolism. Proteins placed by automatic annotation (unreviewed entries).

Other members. Genes: HPODL_05212 (W1QE15)
